Organism: Danio rerio. Proteins placed by automatic annotation (unreviewed entries).

Sub-pathway: protein N(6)-(lipoyl)lysine from lipoate
Step 2 of 2: lipoyl amidotransferase (EC 2.3.1.200). Genes: lipt1 (Q08CP2)
  N(6)-[(R)-lipoyl]-L-lysyl-[glycine-cleavage complex H protein] + L-lysyl-[lipoyl-carrier protein] = L-lysyl-[glycine-cleavage complex H protein] + N(6)-[(R)-lipoyl]-L-lysyl-[lipoyl-carrier protein] [RHEA:16413]
  (R)-lipoyl-5'-AMP + L-lysyl-[lipoyl-carrier protein] = N(6)-[(R)-lipoyl]-L-lysyl-[lipoyl-carrier protein] + AMP + 2 H(+) [RHEA:20473]

Not placed at a step:
Other members. Genes: lipt1 (A0A8M1NAX9)

Pathway: protein lipoylation via exogenous pathway (protein modification) in Danio rerio.
